Glycine, serine and threonine metabolism in Aquifex aeolicus VF5
Subsystem of EMBL GEMs Aquifex aeolicus VF5, a genome-scale metabolic model of Aquifex aeolicus VF5. It holds 3 reactions and 5 genes.
The model file names no subsystems; reactions are grouped by the subsystem or pathway that their identifiers have in BiGG, VMH, KEGG or MetaCyc, so a group may be only a fragment of its pathway.

1. Betaine-aldehyde dehydrogenase (BETALDHx), EC 1.2.1.8
   Betaine aldehyde + H2O + NAD+ → Glycine betaine + 2 H+ + NADH  (cytosol)
   Genes: NP_213133.1

2. Glycine-cleavage complex (GCCa), EC 1.4.4.2
   Glycine + H+ + Lipoylprotein → CO2 + S Aminomethyldihydrolipoylprotein  (cytosol)
   Genes: NP_213757.1 and NP_214308.1

3. Dihydrolipoamide dehydrogenase (LPD5)
   NAD+ + Dihydrolipoyl carrier protein LarG → H+ + NADH + Lipoyl carrier protein LarG  (cytosol)
   Genes: NP_213506.1 and NP_213756.1

Genes: NP_213133.1, NP_213757.1, NP_214308.1, NP_213506.1, NP_213756.1